Glycine biosynthesis I

Organism: Pisum sativum
Source: Plant Reactome R-PSA-1119311; GO: glycine biosynthetic process (GO:0006545)

Inferred computationally, by protein orthology, from the curated rice pathway; names of forms and residue numbers follow that pathway's proteins.

Part of: Amino acid biosynthesis

Steps:

Step 1. Glycine hydroxymethyltransferase
Inputs: L-Ser + THF
Outputs: 5,10-methylene-THF + Gly + H2O
Location: cytosol
Catalyst: SHMT [mitochondrial matrix], glycine hydroxymethyltransferase activity (EC 2.1.2.1)
Where:
  L-Ser = L-serine zwitterion
  THF = (6S)-5,6,7,8-tetrahydrofolate(2-)
  5,10-methylene-THF = (6R)-5,10-methylenetetrahydrofolic acid
  Gly = glycine zwitterion
  SHMT = any of Homologues of SHMT, KIW84_023899
  Homologues of SHMT = any of Psat1g222040, Psat5g135760
Follows, from another pathway: dihydrofolate reductase (in Tetrahydrofolate biosynthesis I)
Leads on, in another pathway, to: folylpolyglutamate synthetase (in Folate polyglutamylation I); Formate--tetrahydrofolate ligase (in Folate polyglutamylation I); a 5,10-methylene-tetrahydrofolate+L-glutamate+ATP->a 5,10-methylene-tetrahydrofolate+phosphate+ADP (in Folate polyglutamylation I)

Genes (3): KIW84_023899, Psat1g222040, Psat5g135760